Threonine and Lysine Metabolism in Hoeflea phototrophica DFL 43
Subsystem of EMBL GEMs Hoeflea phototrophica DFL 43, a genome-scale metabolic model of Hoeflea phototrophica DFL 43. It holds 13 reactions and 18 genes.
The model file names no subsystems; reactions are grouped by the subsystem or pathway that their identifiers have in BiGG, VMH, KEGG or MetaCyc, so a group may be only a fragment of its pathway.

reaction | equation | compartment | EC | gene rule | PMID
Aspartate kinase | L-Aspartate + ATP <=> 4-Phospho-L-aspartate + ADP | cytosol | 2.7.2.4 | WP_007199081.1 | -
Aspartate-semialdehyde dehydrogenase | L-Aspartate 4-semialdehyde + NADP+ + Phosphate <=> 4-Phospho-L-aspartate + H+ + NADPH | cytosol | 1.2.1.11 | WP_007199450.1 | -
L-allo-threonine dehydrogenase | L-Allo-threonine + NADP+ <=> L-2-Amino-3-oxobutanoate + H+ + NADPH | cytosol | 1.1.1.381 | WP_007198578.1 | -
Homoserine dehydrogenase (NADPH) | L-Homoserine + NADP+ <=> L-Aspartate 4-semialdehyde + H+ + NADPH | cytosol | 1.1.1.3 | WP_007197520.1 | -
Dihydrodipicolinate synthase | L-Aspartate 4-semialdehyde + Pyruvate => 2,3-Dihydrodipicolinate + H+ + 2 H2O | cytosol | - | WP_007198158.1 or WP_007199703.1 or WP_040449090.1 | -
Dihydrodipicolinate reductase (NADPH) | 2,3-Dihydrodipicolinate + H+ + NADPH => NADP+ + 2,3,4,5-Tetrahydrodipicolinate | cytosol | 1.3.1.26 | WP_040448886.1 | -
Tetrahydrodipicolinate succinylase | H2O + Succinyl-CoA + 2,3,4,5-Tetrahydrodipicolinate => CoA + N-Succinyl-2-L-amino-6-oxoheptanedioate | cytosol | 2.3.1.117 | WP_040448911.1 or WP_084594570.1 | -
Succinyldiaminopimelate transaminase | 2-Oxoglutarate + N-Succinyl-LL-2,6-diaminoheptanedioate <=> L-Glutamate + N-Succinyl-2-L-amino-6-oxoheptanedioate | cytosol | 2.6.1.17 | WP_007199537.1 or WP_007200040.1 | -
Homoserine kinase | ATP + L-Homoserine => ADP + H+ + O-Phospho-L-homoserine | cytosol | 2.7.1.39 | WP_007196495.1 | -
Threonine synthase | H2O + O-Phospho-L-homoserine => Phosphate + L-Threonine | cytosol | 4.2.3.1 | WP_007196503.1 | -
Succinyl-diaminopimelate desuccinylase | H2O + N-Succinyl-LL-2,6-diaminoheptanedioate => LL-2,6-Diaminoheptanedioate + Succinate | cytosol | 3.5.1.18 | WP_007199574.1 or WP_007199866.1 | -
Diaminopimelate epimerase | LL-2,6-Diaminoheptanedioate <=> Meso-2,6-Diaminoheptanedioate | cytosol | 5.1.1.7 | WP_007199363.1 | -
Diaminopimelate decarboxylase | Meso-2,6-Diaminoheptanedioate + H+ => CO2 + L-Lysine | cytosol | 4.1.1.20 | WP_007199122.1 | -

Genes: WP_007199450.1, WP_007199081.1, WP_007198578.1, WP_007199122.1, WP_007199363.1, WP_040448886.1, WP_007198158.1, WP_007199703.1, WP_040449090.1, WP_007197520.1, WP_007196495.1, WP_007199574.1, WP_007199866.1, WP_007199537.1, WP_007200040.1, WP_040448911.1, WP_084594570.1, WP_007196503.1